BRIP1: predicted functional interactions
Reactome functional interaction network. Organism: Homo sapiens.

- BRIP1 has a predicted functional interaction (classifier score) with ASF1A (0.89), ASPM (0.90), ATAD5 (0.95), BRCC3 (0.88), DTL (0.93), E2F7 (0.92), FANCA (0.90), FANCD2 (0.96), FANCI (0.95), KIF18A (0.89), MCM10 (0.93), MLH1 (0.91), MSH2 (0.94), PARPBP (0.89), PMS1 (0.89), PMS2 (0.89), POLN (0.89), POLQ (0.90), PSMC3IP (0.92), RACGAP1 (0.91), RECQL4 (0.88), RECQL5 (0.88), TICRR (0.88), TOP2A (0.92), UHRF1 (0.93), USP1 (0.89), WDHD1 (0.94), WDR76 (0.95), ZNF367 (0.95).